Protoporphyrin-IX biosynthesis in Photorhabdus stackebrandtii

Class: Porphyrin-containing compound metabolism. Proteins placed by automatic annotation (unreviewed entries).

Sub-pathway: 5-aminolevulinate from L-glutamyl-tRNA(Glu)
Step 1 of 2: glutamyl-tRNA reductase (EC 1.2.1.70). Genes: hemA (C5470_09605, A0A7X5TLQ4)
  (S)-4-amino-5-oxopentanoate + tRNA(Glu) + NADP(+) = L-glutamyl-tRNA(Glu) + NADPH + H(+) [RHEA:12344]
Step 2 of 2: glutamate-1-semialdehyde 2,1-aminomutase (EC 5.4.3.8). Genes: hemL (C5470_05615, A0A7X5TKR5)
  (S)-4-amino-5-oxopentanoate = 5-aminolevulinate [RHEA:14265]

Sub-pathway: coproporphyrinogen-III from 5-aminolevulinate
Step 1 of 4: porphobilinogen synthase (EC 4.2.1.24). Genes: C5470_13710 (A0A7X5QN46)
  2 5-aminolevulinate = porphobilinogen + 2 H2O + H(+) [RHEA:24064]
Step 2 of 4: hydroxymethylbilane synthase (EC 2.5.1.61). Genes: hemC (C5470_15470, A0A7X5QNQ5)
  4 porphobilinogen + H2O = hydroxymethylbilane + 4 NH4(+) [RHEA:13185]
Step 3 of 4: uroporphyrinogen-III synthase (EC 4.2.1.75). Genes: C5470_15475 (A0A7X5QNQ4)
  hydroxymethylbilane = uroporphyrinogen III + H2O [RHEA:18965]
Step 4 of 4: uroporphyrinogen decarboxylase (EC 4.1.1.37). Genes: hemE (C5470_16395, A0A7X5TM74)
  uroporphyrinogen III + 4 H(+) = coproporphyrinogen III + 4 CO2 [RHEA:19865]

Sub-pathway: protoporphyrinogen-IX from coproporphyrinogen-III (AdoMet route)
Step 1 of 1: coproporphyrinogen dehydrogenase (EC 1.3.98.3). Genes: hemN (C5470_11040, A0A7X5TKF8)
  coproporphyrinogen III + 2 S-adenosyl-L-methionine = protoporphyrinogen IX + 2 5'-deoxyadenosine + 2 L-methionine + 2 CO2 [RHEA:15425]

Sub-pathway: protoporphyrinogen-IX from coproporphyrinogen-III (O2 route)
Step 1 of 1: coproporphyrinogen oxidase (EC 1.3.3.3). Genes: hemF (C5470_02975, A0A7X5QJG0)
  coproporphyrinogen III + O2 + 2 H(+) = protoporphyrinogen IX + 2 CO2 + 2 H2O [RHEA:18257]

Sub-pathway: protoporphyrin-IX from protoporphyrinogen-IX
Step 1 of 1: protoporphyrinogen IX dehydrogenase (quinone) (EC 1.3.5.3). Genes: hemG (C5470_13660, A0A7X5TLQ6)
  protoporphyrinogen IX + 3 a ubiquinone = protoporphyrin IX + 3 a ubiquinol [RHEA:63936]
  protoporphyrinogen IX + 3 a quinone = protoporphyrin IX + 3 a quinol [RHEA:65032]
  protoporphyrinogen IX + 3 a menaquinone = protoporphyrin IX + 3 a menaquinol [RHEA:27409]
